L-methionine biosynthesis via de novo pathway in Acinetobacter brisouii CIP 110357

Class: Amino-acid biosynthesis. Proteins placed by automatic annotation (unreviewed entries).

Sub-pathway: L-homoserine from L-aspartate
Step 1 of 3: aspartate kinase (EC 2.7.2.4). Genes: P255_00915 (V2VYD0)
  L-aspartate + ATP = 4-phospho-L-aspartate + ADP [RHEA:23776]
Step 2 of 3: aspartate-semialdehyde dehydrogenase (EC 1.2.1.11). Genes: asd (P255_00273, V2UU40)
  L-aspartate 4-semialdehyde + phosphate + NADP(+) = 4-phospho-L-aspartate + NADPH + H(+) [RHEA:24284]
Step 3 of 3: homoserine dehydrogenase (EC 1.1.1.3). Genes: P255_02402 (V2UP49), P255_01277 (V2VSV3)
  L-homoserine + NAD(+) = L-aspartate 4-semialdehyde + NADH + H(+) [RHEA:15757]

Sub-pathway: O-succinyl-L-homoserine from L-homoserine
Step 1 of 1: homoserine O-succinyltransferase (EC 2.3.1.46). Genes: metXS (P255_00484, V2UD17)
  L-homoserine + succinyl-CoA = O-succinyl-L-homoserine + CoA [RHEA:22008]

Sub-pathway: L-homocysteine from O-succinyl-L-homoserine
Step 1 of 1. Genes: metZ (P255_00855, V2VY66)
  O-succinyl-L-homoserine + hydrogen sulfide = L-homocysteine + succinate [RHEA:27826]

Sub-pathway: L-methionine from L-homocysteine (MetH route)
Step 1 of 1: methionine synthase (EC 2.1.1.13). Genes: P255_00839 (V2UDZ2)
  (6S)-5-methyl-5,6,7,8-tetrahydrofolate + L-homocysteine = (6S)-5,6,7,8-tetrahydrofolate + L-methionine [RHEA:11172]

Not placed at a step:
Other members. Genes: P255_01083 (V2UPT1)
